methyl indole-3-acetate interconversion

Organism: Arabidopsis halleri
Source: AhalleriCyc enzyme list, placed on PMN pathways by enzyme name (computationally predicted pathway/genome database)

Steps:
1. S-adenosyl-L-methionine + (indol-3-yl)acetate => methyl (indol-3-yl)acetate + S-adenosyl-L-homocysteine (EC 2.1.1.278; RXN-9825)
   enzyme: indole-3-acetate carboxyl methyltransferase, encoded by Ah8G20750
   follows step 2
2. methyl (indol-3-yl)acetate + H2O => H+ + (indol-3-yl)acetate + methanol (EC 3.1.1.1; RXN-10711)
   no enzyme is linked to this step in the database

Genes (1): Ah8G20750

Identifier: PWY-6303
Synonyms: MeIAA interconversion; Methyl IAA biosynthesis
Pathway class: Auxin Biosynthesis; Metabolite Interconversion
Linked pathways: (indol-3-yl)acetate -> indole-3-acetate biosynthesis II
Evidence in the reference record: experimental
References: PMID 16169896, 18467465

Summary (from the reference record of this pathway):
Indole-3-acetic acid (IAA) is an abundant form of the potent phytohormone auxin. It affects many aspects of plant growth and development and also participates in responses to biotic and abiotic stimuli [PMID 15749753, 18541211]. IAA can be conjugated to a number of small molecules, including sugars and amino acids and it can be modified with additional functional groups, including a methyl group. All of these additions, including methylation, can affect the biological activity and biochemical properties of this important hormone [PMID 15749753]. The biological relevance of methyl IAA (MeIAA) is still under investigation. The addition of a methyl group to IAA converts it from an acid to a nonpolar compound and should enable it to cross membranes more easily. [PMID 18467465]. Some experiments suggest that MeIAA is an inactive form of IAA [PMID 18467465]. On the other hand, several studies have shown that the exogenous application of MeIAA can cause auxin-like phenotypic changes in plants, and, in some cases, the phenotypes are even stronger than when IAA is applied directly [PMID 16169896, 17926040]. Therefore, if MeIAA is inactive, this suggests that plants must have adequate levels of MeIAA methylesterase activity to convert exogenously applied MeIAA to IAA. Endogenous MeIAA, like methyl salicylate [PMID 17916738], may be a transport form of the hormone that is moved from its site of production to a site of auxin activity and then transformed into active IAA by methylesterases [PMID 18467465]. MeIAA is difficult to detect in plants [PMID 16169896, 18467465], and this compound only accumulates at very low levels in Arabidopsis [PMID 18367217] however it has been observed in a number of plant species (catalogued in KNApSAcK). In addition, the phenotypic effects caused by changes the levels of IAMT or MES activity in plants argue that this pathway is important for normal plant growth and development [PMID 16169896, 18467465]. Additional work will be needed to clarify the biological role of MeIAA and to identify the taxonomic distribution of this pathway that can reversibly methylate an important regulator of plant growth, development, and environmental response. Please note: Neither MeIAA nor MeIAA methylesterase activity have been experimentally verified in Populus trichocarpa or Picea glauca even though both have active IAA methyltransferases [PMID 17499822, 19369216]. However, it seems likely that the back reaction occurs. Notably, Populus trichocarpa and other Picea species do have predicted proteins with high similarity to the MeIAA methylesterase from Arabidopsis.
